# Inositol phosphate metabolism - Anaplasma phagocytophilum HZ
KEGG pathway aph00562
Organism: Anaplasma phagocytophilum HZ (Prokaryotes > Bacteria > Alphaproteobacteria > Anaplasma)
Derived from the reference map by orthology, which does not show that the pathway is active here.
Class: Metabolism > Carbohydrate metabolism

Reactions
1D-myo-Inositol 3-phosphate => myo-Inositol. 1D-myo-Inositol 3-phosphate + H2O <=> myo-Inositol + Orthophosphate (R01187, EC 3.1.3.25). Catalysed by myo-inositol-1(or 4)-monophosphatase: APH_0548.
Inositol 1-phosphate => myo-Inositol. Inositol 1-phosphate + H2O <=> myo-Inositol + Orthophosphate (R01185, EC 3.1.3.25). Catalysed by myo-inositol-1(or 4)-monophosphatase: APH_0548.
Glycerone phosphate => D-Glyceraldehyde 3-phosphate. D-Glyceraldehyde 3-phosphate <=> Glycerone phosphate (R01015, EC 5.3.1.1). Catalysed by triosephosphate isomerase (TIM): tpiA (APH_0624).
myo-Inositol 4-phosphate => myo-Inositol. myo-Inositol 4-phosphate + H2O <=> myo-Inositol + Orthophosphate (R01186, EC 3.1.3.25). Catalysed by myo-inositol-1(or 4)-monophosphatase: APH_0548.
